A KEGG organism pathway
Organism: Aeromonas allosaccharophila (Prokaryotes > Bacteria > other Gammaproteobacteria > Aeromonas)
Derived from the reference map by orthology, which does not show that the pathway is active here.

Reaction sequence 1 (genes listed for only part of it):
1. Sulfur-carrier protein => Adenylyl-[sulfur-carrier protein]. Sulfur-carrier protein + ATP <=> Adenylyl-[sulfur-carrier protein] + Diphosphate (R07459, EC 2.7.7.73). Catalysed by sulfur carrier protein ThiS adenylyltransferase: I6G90_17955.
2. Adenylyl-[sulfur-carrier protein] => Thiocarboxy-[sulfur-carrier protein]. [Enzyme]-S-sulfanylcysteine + Adenylyl-[sulfur-carrier protein] + Reduced acceptor <=> AMP + Thiocarboxy-[sulfur-carrier protein] + [Enzyme]-cysteine + Acceptor (R07461, EC 2.8.1.4). Catalysed by tRNA uracil 4-sulfurtransferase: thiI (I6G90_07985).
3. New starting compound: L-Tyrosine => Iminoglycine. L-Tyrosine + S-Adenosyl-L-methionine + Reduced acceptor <=> Iminoglycine + 4-Cresol + 5'-Deoxyadenosine + L-Methionine + Acceptor (R10246, EC 4.1.99.19). Catalysed by 2-iminoacetate synthase: thiH (I6G90_17970).
4. 1-Deoxy-D-xylulose 5-phosphate + Iminoglycine + Thiocarboxy-[sulfur-carrier protein] => 2-[(2R,5Z)-2-Carboxy-4-methylthiazol-5(2H)-ylidene]ethyl phosphate. 1-Deoxy-D-xylulose 5-phosphate + Iminoglycine + Thiocarboxy-[sulfur-carrier protein] <=> 2-[(2R,5Z)-2-Carboxy-4-methylthiazol-5(2H)-ylidene]ethyl phosphate + Sulfur-carrier protein + 2 H2O (R10247, EC 2.8.1.10). Catalysed by thiazole synthase: I6G90_17965.
5. 2-[(2R,5Z)-2-Carboxy-4-methylthiazol-5(2H)-ylidene]ethyl phosphate => 2-(2-Carboxy-4-methylthiazol-5-yl)ethyl phosphate. Reaction R09977. No gene is listed for this step.
6. New starting compound: Aminoimidazole ribotide => 4-Amino-2-methyl-5-(phosphooxymethyl)pyrimidine. Aminoimidazole ribotide + S-Adenosyl-L-methionine <=> 4-Amino-2-methyl-5-(phosphooxymethyl)pyrimidine + 5'-Deoxyadenosine + L-Methionine + Formate + CO (R03472, EC 4.1.99.17). Catalysed by phosphomethylpyrimidine synthase: thiC (I6G90_17945).
7. 4-Amino-2-methyl-5-(phosphooxymethyl)pyrimidine => 4-Amino-5-hydroxymethyl-2-methylpyrimidine diphosphate. ATP + 4-Amino-2-methyl-5-(phosphooxymethyl)pyrimidine <=> ADP + 4-Amino-5-hydroxymethyl-2-methylpyrimidine diphosphate (R04509, EC 2.7.4.7). Catalysed by hydroxymethylpyrimidine kinase / phosphomethylpyrimidine kinase / thiamine-phosphate diphosphorylase: thiE (I6G90_17950).
8. 4-Amino-5-hydroxymethyl-2-methylpyrimidine diphosphate + 2-(2-Carboxy-4-methylthiazol-5-yl)ethyl phosphate => Thiamin monophosphate. 4-Amino-5-hydroxymethyl-2-methylpyrimidine diphosphate + 2-(2-Carboxy-4-methylthiazol-5-yl)ethyl phosphate <=> Thiamin monophosphate + Diphosphate + CO2 (R10712, EC 2.5.1.3). Catalysed by hydroxymethylpyrimidine kinase / phosphomethylpyrimidine kinase / thiamine-phosphate diphosphorylase: thiE.
9. Thiamin monophosphate => Thiamin diphosphate. ATP + Thiamin monophosphate <=> ADP + Thiamin diphosphate (R00617, EC 2.7.4.16). Catalysed by thiamine-monophosphate kinase: thiL (I6G90_20180).

Reaction sequence 2 (genes listed for only part of it):
1. 5-(2-Hydroxyethyl)-4-methylthiazole => 4-Methyl-5-(2-phosphooxyethyl)thiazole. Reaction R04448. No gene is listed for this step.
2. New starting compound: 4-Amino-5-hydroxymethyl-2-methylpyrimidine => 4-Amino-2-methyl-5-(phosphooxymethyl)pyrimidine. ATP + 4-Amino-5-hydroxymethyl-2-methylpyrimidine <=> ADP + 4-Amino-2-methyl-5-(phosphooxymethyl)pyrimidine (R03471, EC 2.7.1.49). Catalysed by hydroxymethylpyrimidine kinase / phosphomethylpyrimidine kinase / thiamine-phosphate diphosphorylase: thiE.
3. 4-Amino-2-methyl-5-(phosphooxymethyl)pyrimidine => 4-Amino-5-hydroxymethyl-2-methylpyrimidine diphosphate. Reaction R04509 (thiE), as in step 7 of reaction sequence 1.
4. 4-Amino-5-hydroxymethyl-2-methylpyrimidine diphosphate + 4-Methyl-5-(2-phosphooxyethyl)thiazole => Thiamin monophosphate. 4-Amino-5-hydroxymethyl-2-methylpyrimidine diphosphate + 4-Methyl-5-(2-phosphooxyethyl)thiazole <=> Diphosphate + Thiamin monophosphate (R03223, EC 2.5.1.3). Catalysed by hydroxymethylpyrimidine kinase / phosphomethylpyrimidine kinase / thiamine-phosphate diphosphorylase: thiE.

Further reactions:
* Thiamin monophosphate => Thiamine. Thiamin monophosphate + H2O <=> Thiamine + Orthophosphate (R02135, EC 3.1.3.1, 3.1.3.100). Catalysed by alkaline phosphatase: I6G90_02520, I6G90_02525; ribosome biogenesis GTPase / thiamine phosphate phosphatase: rsgA (I6G90_19850).
* Thiamin diphosphate => Thiamin monophosphate. Thiamin diphosphate + H2O <=> Thiamin monophosphate + Orthophosphate (R00615, EC 3.6.1.-). Catalysed by ribosome biogenesis GTPase / thiamine phosphate phosphatase: rsgA.
* Thiamin diphosphate => Thiamin triphosphate. Thiamin diphosphate + ADP <=> Thiamin triphosphate + AMP (R11319, EC 2.7.4.3). Catalysed by adenylate kinase: adk (I6G90_06950).
* Thiamine => Thiamin monophosphate. ATP + Thiamine <=> ADP + Thiamin monophosphate (R02134, EC 2.7.1.89). Catalysed by thiamine kinase: I6G90_08115.
* D-Glyceraldehyde 3-phosphate + Pyruvate => 1-Deoxy-D-xylulose 5-phosphate. Pyruvate + D-Glyceraldehyde 3-phosphate <=> 1-Deoxy-D-xylulose 5-phosphate + CO2 (R05636, EC 2.2.1.7). Catalysed by 1-deoxy-D-xylulose-5-phosphate synthase: dxs (I6G90_11845).
* [Enzyme]-cysteine + L-Cysteine => [Enzyme]-S-sulfanylcysteine. [Enzyme]-cysteine + L-Cysteine <=> [Enzyme]-S-sulfanylcysteine + L-Alanine (R07460, EC 2.8.1.7). Catalysed by cysteine desulfurase: I6G90_03175.

Compounds on the reference map, across all species:
NAD+; Pyridoxal phosphate; Pyruvate; Glycine; Thiamin diphosphate; L-Tyrosine; L-Cysteine; D-Glyceraldehyde 3-phosphate; Thiamine; Thiamin monophosphate; 4-Amino-5-hydroxymethyl-2-methylpyrimidine; Thiamine acetic acid; Thiamin triphosphate; Aminoimidazole ribotide; 5-(2-Hydroxyethyl)-4-methylthiazole; 4-Methyl-5-(2-phosphooxyethyl)thiazole; 4-Amino-2-methyl-5-(phosphooxymethyl)pyrimidine; 4-Amino-5-hydroxymethyl-2-methylpyrimidine diphosphate; Thiamine aldehyde; 1-Deoxy-D-xylulose 5-phosphate; Iminoglycine; Sulfur-carrier protein; [Enzyme]-cysteine; [Enzyme]-S-sulfanylcysteine; Adenylyl-[sulfur-carrier protein]; Thiocarboxy-[sulfur-carrier protein]; N-Formyl-4-amino-5-aminomethyl-2-methylpyrimidine; 2-[(2R,5Z)-2-Carboxy-4-methylthiazol-5(2H)-ylidene]ethyl phosphate; 2-(2-Carboxy-4-methylthiazol-5-yl)ethyl phosphate; 4-Amino-5-aminomethyl-2-methylpyrimidine; ADP-5-ethyl-4-methylthiazole-2-carboxylate

The pathway described above: Thiamine metabolism - Aeromonas allosaccharophila
KEGG pathway aall00730
Class: Metabolism > Metabolism of cofactors and vitamins

Modules complete in this genome:
* Thiamine biosynthesis, prokaryotes, AIR (+ DXP/tyrosine) => TMP/TPP (M00127)

Related pathways:
* Glycolysis / Gluconeogenesis; Purine metabolism; Glycine, serine and threonine metabolism; Cysteine and methionine metabolism; Phenylalanine, tyrosine and tryptophan biosynthesis; Vitamin B6 metabolism
